Autophagy - other - Cardiocondyla obscurior
KEGG pathway cobs04136
Organism: Cardiocondyla obscurior (Eukaryotes > Animals > Insects > Hymenoptera)
Genes are placed on KEGG's reference pathway by orthology. The organism may not use every step.
Only part of this genome's gene assignments is listed here.
Class: Cellular Processes > Transport and catabolism

Autophagy is a degradative pathway for the removal of cytoplasmic materials in eukaryotic cells, and is characterized by the formation of a double-membrane structure called the autophagosome, either in a housekeeping capacity or during stress and senescence. The process of autophagy could be divided into several stages: induction, vesicle nucleation, elongation and closure, and fusion and digestion. Most essential autophagic machineries are conserved throughout eukaryotes (see map04140 for animals and map04138 for fungi). This map is for other eukaryotes including plants and protists, where autophagy related genes (ATGs) play similar roles in the life cycle. However, autophagy has been relatively less studied in lower eukaryotes.

[Interactions and regulation (reference wiring, genes placed by orthology)]
* Raptor binds Tor.
* Tor binds Lst8.
* The complex of Raptor + Tor + Lst8 inhibits the complex of Atg1 + Atg13 + Atg101 by phosphorylation.
* The complex of Raptor + Tor + Lst8 activates Tap42.
* Tap42 activates Mts.
* Mts inhibits the complex of Atg1 + Atg13 + Atg101 by dephosphorylation.
* Atg1 activates Atg13.
* Atg13 binds Atg101.
* Pi3k59f activates 1-Phosphatidyl-D-myo-inositol by phosphorylation.
* Atg10 activates Atg12.
* Atg5 binds Atg12.
* Atg16 binds the complex of Atg12 + Atg5.
* The complex of Atg16 + Atg12 + Atg5 indirectly activates Atg8a.
* The complex of Atg16 + Atg12 + Atg5 activates Atg3.
* Atg3 activates Atg8a.
* Atg4a/Atg4b activates Atg8a.
* Atg4a/Atg4b inhibits the complex of Atg8a + Phosphatidylethanolamine.
* Atg7 activates Atg12 and Atg8a.

[Genes]
* Pi3k59f (139106826): phosphatidylinositol 3-kinase [K00914; EC 2.7.1.137]
* Mts (139113303): serine/threonine-protein phosphatase 2A catalytic subunit [K04382; EC 3.1.3.16]
* Tor (139103879): serine/threonine-protein kinase mTOR [K07203; EC 2.7.11.1]
* Raptor (139113458): regulatory associated protein of mTOR [K07204]
* Lst8 (139107642): target of rapamycin complex subunit LST8 [K08266]
* Atg1 (139105906): serine/threonine-protein kinase ULK2 [K08269; EC 2.7.11.1]
* Atg13 (139101162): autophagy-related protein 13 [K08331]
* Vps15 (139104635): phosphoinositide-3-kinase, regulatory subunit 4 [K08333; EC 2.7.11.1]
* Atg6 (139110937): beclin [K08334]
* Atg12 (139109353): ubiquitin-like protein ATG12 [K08336]
* Atg7 (139107985): ubiquitin-like modifier-activating enzyme ATG7 [K08337]
* Atg5 (139103027): autophagy-related protein 5 [K08339]
* Atg8a (139101386): GABA(A) receptor-associated protein [K08341]
* Atg4a (139103020): cysteine protease ATG4 [K08342; EC 3.4.22.-]
* Atg4b (139110160): cysteine protease ATG4 [K08342; EC 3.4.22.-]
* Atg3 (139104157): ubiquitin-like-conjugating enzyme ATG3 [K08343]
* Tap42 (139111918): immunoglobulin-binding protein 1 [K17606]
* Atg10 (139102354): ubiquitin-like-conjugating enzyme ATG10 [K17888]
* Atg16 (139103738): autophagy-related protein 16-1 [K17890]
* Atg2 (139105153): autophagy-related protein 2 [K17906]
* Atg9 (139109853): autophagy-related protein 9 [K17907]
* Atg18a (139109563): autophagy-related protein 18 [K17908]
* Atg101 (139102370): autophagy-related protein 101 [K19730]
